Pentose and glucuronate interconversion in Sphingobacterium paludis

Class: Carbohydrate metabolism. Proteins placed by automatic annotation (unreviewed entries).

Member: glucuronate isomerase (EC 5.3.1.12). Genes: uxaC (B0I21_103377, A0A4R7D7A7)
  D-glucuronate = D-fructuronate [RHEA:13049]
  aldehydo-D-galacturonate = keto-D-tagaturonate [RHEA:27702]
Member: mannonate dehydratase (EC 4.2.1.8). Genes: uxuA (B0I21_102299, A0A4R7D5X5)
  D-mannonate = 2-dehydro-3-deoxy-D-gluconate + H2O [RHEA:20097]
